Clusters of the STRING functional association network
Organism: Leishmania braziliensis

Intraciliary transport particle B: LBRM_19_0640, LBRM_19_0650, LBRM_20_0240, LBRM_21_1210, LbrM_25_2040, LBRM_27_1230, LBRM_29_0160, LBRM_29_2820, LBRM_30_1950, LBRM_32_3500, LBRM_33_0660
Intraciliary transport particle B: LBRM_19_0640, LBRM_19_0650, LBRM_20_0240, LbrM_25_2040, LBRM_27_1230, LBRM_33_0660
Intraciliary retrograde transport: LBRM_04_0600, LBRM_08_0960, LBRM_25_0200, LBRM_32_0380, LBRM_35_1120
ANK repeat: LBRM_11_0480, LBRM_18_1200, LBRM_20_3140, LBRM_29_1160, LBRM_34_2571
Mixed, incl. Multifunctional anion exchangers, and PhoD-like superfamily: LBRM_04_0420, LBRM_26_1510, LBRM_28_1010, LBRM_28_1860, LBRM_30_0850, iPGAM
Mixed, incl. TPR repeat, and Protein O-mannosyl-transferase TMTC, DUF1736: LBRM_06_1140, LBRM_09_0450, LBRM_11_0190, LBRM_12_0680, LBRM_13_0520, LBRM_13_1180, LBRM_20_4230, LBRM_22_0210, LBRM_24_1450, LBRM_24_1850, LBRM_26_0390, LBRM_29_0720, LBRM_30_0670, LBRM_32_1390, LBRM_32_3090, LBRM_34_4180, LBRM_35_1970, LBRM_35_2520, LBRM_35_3770, LBRM_16_1640
Mixed, incl. Very long-chain fatty acid-CoA ligase activity, and Cargo trafficking to the periciliary membrane: LBRM_06_1140, LBRM_09_0450, LBRM_12_0680, LBRM_13_0520, LBRM_13_1180, LBRM_22_0210, LBRM_24_1450, LBRM_24_1850, LBRM_26_0390, LBRM_29_0720, LBRM_30_0670, LBRM_32_1390, LBRM_34_4180, LBRM_35_2520, LBRM_16_1640
Mixed, incl. Very long-chain fatty acid-CoA ligase activity, and Cargo trafficking to the periciliary membrane: LBRM_06_1140, LBRM_09_0450, LBRM_12_0680, LBRM_24_1850, LBRM_29_0720, LBRM_30_0670, LBRM_32_1390, LBRM_34_4180, LBRM_35_2520, LBRM_16_1640
Integrin alpha, N-terminal, and Taxis: LBRM_09_0450, LBRM_12_0680, LBRM_29_0720, LBRM_30_0670, LBRM_32_1390
Nucleosome, and RNA Polymerase II Transcription Elongation: LBRM_02_0020, LBRM_02_0050, LBRM_05_1230, LBRM_09_1400, LBRM_10_0970, LBRM_11_0350, LBRM_12_0330, LBRM_13_0920, LBRM_15_0010, LBRM_18_0680, LBRM_19_0340, LBRM_19_0350, LBRM_19_0360, LBRM_19_0950, LBRM_21_1140, LBRM_21_1150, LBRM_21_1160, LBRM_22_0450, LBRM_23_1830, LBRM_24_0130, LBRM_24_0200, LBRM_25_0140, LBRM_26_2490, LBRM_27_1690, LBRM_27_2480, LBRM_27_2810, LBRM_28_0130, LBRM_28_0220, LBRM_28_1110, LBRM_29_0030, LBRM_29_0150, LBRM_29_1810, LBRM_29_2520, LBRM_30_1430, LBRM_31_0270, LBRM_31_2950, LBRM_32_0280, LBRM_32_1260, LBRM_32_1440, LBRM_33_1050, LBRM_33_3100, LBRM_34_1230, LBRM_34_2340, LBRM_35_0020, LBRM_35_0290, LBRM_35_4220, LBRM_35_6110, LBRM_20_5060, LBRM_20_5110, LBRM_26_1130, LBRM_33_3380
RNA Polymerase II Transcription Elongation, and Histone H2A/H2B/H3: LBRM_02_0050, LBRM_05_1230, LBRM_11_0350, LBRM_12_0330, LBRM_13_0920, LBRM_19_0360, LBRM_19_0950, LBRM_22_0450, LBRM_24_0130, LBRM_24_0200, LBRM_25_0140, LBRM_27_1690, LBRM_27_2480, LBRM_28_0130, LBRM_29_0030, LBRM_29_0150, LBRM_29_1810, LBRM_29_2520, LBRM_30_1430, LBRM_31_0270, LBRM_31_2950, LBRM_32_0280, LBRM_32_1440, LBRM_33_1050, LBRM_33_3100, LBRM_34_2340, LBRM_35_4220, LBRM_35_6110, LBRM_20_5060, LBRM_20_5110, LBRM_26_1130, LBRM_33_3380
RNA Polymerase II Transcription Elongation, and Histone H2A/H2B/H3: LBRM_02_0050, LBRM_11_0350, LBRM_13_0920, LBRM_19_0360, LBRM_19_0950, LBRM_22_0450, LBRM_24_0130, LBRM_24_0200, LBRM_25_0140, LBRM_27_1690, LBRM_27_2480, LBRM_28_0130, LBRM_29_0030, LBRM_29_0150, LBRM_29_1810, LBRM_29_2520, LBRM_30_1430, LBRM_31_0270, LBRM_32_0280, LBRM_32_1440, LBRM_33_3100, LBRM_34_2340, LBRM_35_4220, LBRM_20_5060, LBRM_20_5110, LBRM_26_1130, LBRM_33_3380
RNA Polymerase II Transcription Elongation: LBRM_13_0920, LBRM_22_0450, LBRM_24_0200, LBRM_25_0140, LBRM_27_1690, LBRM_27_2480, LBRM_28_0130, LBRM_29_0030, LBRM_29_0150, LBRM_29_2520, LBRM_31_0270, LBRM_32_0280, LBRM_32_1440, LBRM_33_3100, LBRM_34_2340, LBRM_35_4220, LBRM_20_5060, LBRM_20_5110, LBRM_33_3380
RNA Polymerase II Transcription Elongation: LBRM_13_0920, LBRM_25_0140, LBRM_27_1690, LBRM_27_2480, LBRM_28_0130, LBRM_29_0030, LBRM_29_0150, LBRM_29_2520, LBRM_31_0270, LBRM_32_0280, LBRM_32_1440, LBRM_34_2340, LBRM_35_4220, LBRM_20_5110
Formation of the Early Elongation Complex: LBRM_27_1690, LBRM_28_0130, LBRM_29_0150, LBRM_31_0270, LBRM_32_1440, LBRM_34_2340
Histone H2A/H2B/H3, and SNF2, N-terminal: LBRM_19_0360, LBRM_19_0950, LBRM_24_0130, LBRM_29_1810, LBRM_30_1430, LBRM_26_1130
Nucleosome: LBRM_02_0020, LBRM_09_1400, LBRM_10_0970, LBRM_15_0010, LBRM_18_0680, LBRM_19_0340, LBRM_19_0350, LBRM_21_1140, LBRM_21_1150, LBRM_21_1160, LBRM_28_0220, LBRM_28_1110, LBRM_32_1260, LBRM_34_1230, LBRM_35_0020, LBRM_35_0290
Nucleosome, and Set1C/COMPASS complex: LBRM_02_0020, LBRM_10_0970, LBRM_18_0680, LBRM_19_0340, LBRM_19_0350, LBRM_21_1140, LBRM_28_1110, LBRM_32_1260, LBRM_35_0020, LBRM_35_0290
Mixed, incl. Histone H3, and Cysteine-rich motif following a subset of SET domains: LBRM_10_0970, LBRM_19_0340, LBRM_21_1140, LBRM_35_0020, LBRM_35_0290
RNA Polymerase III Transcription Initiation, and RNA polymerase I complex: LBRM_02_0660, LBRM_05_0650, LBRM_05_1110, LBRM_09_1120, LBRM_12_0520, LBRM_16_1400, LBRM_18_0870, LBRM_18_0880, LBRM_19_0740, LBRM_19_0980, LBRM_19_1660, LBRM_20_0330, LBRM_20_0860, LBRM_20_4090, LBRM_25_0390, LBRM_25_1280, LbrM_25_2130, LBRM_27_2720, LBRM_28_0850, LBRM_28_2250, LBRM_29_1400, LbrM_30_3810, LBRM_33_3090, LBRM_35_6890
RNA polymerase III complex: LBRM_05_0650, LBRM_09_1120, LBRM_16_1400, LBRM_18_0870, LBRM_18_0880, LBRM_19_0740, LBRM_19_0980, LBRM_20_0330, LBRM_20_0860, LBRM_20_4090, LBRM_25_1280, LbrM_25_2130, LBRM_27_2720, LBRM_28_0850, LBRM_28_2250, LBRM_29_1400
RNA polymerase III complex: LBRM_09_1120, LBRM_18_0870, LBRM_19_0740, LBRM_20_0330, LBRM_20_0860, LBRM_20_4090, LBRM_25_1280, LBRM_27_2720, LBRM_28_0850, LBRM_28_2250, LBRM_29_1400
RNA polymerase III complex: LBRM_09_1120, LBRM_20_0330, LBRM_20_4090, LBRM_28_0850, LBRM_28_2250, LBRM_29_1400
RNA Polymerase I Transcription Initiation: LBRM_05_0650, LBRM_16_1400, LBRM_18_0880, LBRM_19_0980, LbrM_25_2130
RNA polymerase III transcription regulator complex: LBRM_12_0520, LBRM_19_1660, LBRM_25_0390, LbrM_30_3810, LBRM_35_6890
Mixed, incl. RNA polymerase II transcription regulator complex, and Transcription-coupled nucleotide-excision repair: LBRM_01_0280, LBRM_02_0680, LBRM_03_0500, LBRM_06_0550, LBRM_14_0360, LBRM_14_0810, LBRM_15_1330, LBRM_17_0210, LBRM_24_1740, LBRM_24_2360, LBRM_26_0060, LBRM_29_0600, LBRM_29_1680, LBRM_32_4160, LBRM_34_3360, LBRM_34_3550, LBRM_35_0920
Transcription factor TFIIH holo complex, and XPG conserved site: LBRM_14_0810, LBRM_24_1740, LBRM_24_2360, LBRM_26_0060, LBRM_29_0600, LBRM_29_1680, LBRM_32_4160, LBRM_34_3360, LBRM_34_3550, LBRM_35_0920
Basal transcription factors: LBRM_24_1740, LBRM_24_2360, LBRM_26_0060, LBRM_32_4160, LBRM_35_0920
Protein serine/threonine kinase activator activity, and RNA polymerase II CTD heptapeptide repeat kinase activity: LBRM_09_0300, LBRM_19_0210, LBRM_26_2080, LBRM_29_1940, LBRM_32_0850
Chromatin organization, and Histone acetyltransferase complex: LBRM_11_0780, LBRM_14_0210, LBRM_14_1410, LBRM_17_0260, LBRM_19_0270, LBRM_20_2170, LBRM_20_3080, LBRM_21_0300, LBRM_21_0740, LBRM_21_1360, LBRM_21_1790, LBRM_22_0880, LBRM_24_0120, LBRM_24_0230, LBRM_24_0620, LBRM_24_1510, LBRM_25_1610, LbrM_25_2210, LBRM_26_1950, LBRM_27_0340, LBRM_28_0790, LBRM_29_0210, LBRM_30_1070, LBRM_31_2050, LBRM_32_0550, LBRM_33_0940, LBRM_33_1280, LBRM_33_1970, LBRM_34_4530, LBRM_35_0070, LBRM_35_5440, LBRM_35_7380, LBRM_08_0840, LBRM_35_7180
Chromatin organization, and Histone acetyltransferase complex: LBRM_11_0780, LBRM_14_0210, LBRM_17_0260, LBRM_19_0270, LBRM_20_2170, LBRM_20_3080, LBRM_21_0300, LBRM_21_0740, LBRM_21_1790, LBRM_22_0880, LBRM_24_0120, LBRM_24_0230, LBRM_24_0620, LBRM_24_1510, LBRM_25_1610, LBRM_26_1950, LBRM_28_0790, LBRM_29_0210, LBRM_30_1070, LBRM_31_2050, LBRM_33_0940, LBRM_33_1280, LBRM_33_1970, LBRM_34_4530, LBRM_35_0070, LBRM_35_5440, LBRM_35_7380, LBRM_08_0840, LBRM_35_7180
Histone deacetylation, and HDACs deacetylate histones: LBRM_14_0210, LBRM_21_0740, LBRM_21_1790, LBRM_22_0880, LBRM_24_0120, LBRM_24_0230, LBRM_24_1510, LBRM_30_1070, LBRM_31_2050, LBRM_33_0940, LBRM_33_1970, LBRM_35_0070, LBRM_08_0840
Histone deacetylation, and HDACs deacetylate histones: LBRM_21_0740, LBRM_24_0120, LBRM_24_0230, LBRM_24_1510, LBRM_31_2050, LBRM_33_0940, LBRM_08_0840
Mixed, incl. Histone acetyltransferase complex, and Histone exchange: LBRM_11_0780, LBRM_17_0260, LBRM_19_0270, LBRM_20_2170, LBRM_20_3080, LBRM_21_0300, LBRM_25_1610, LBRM_26_1950, LBRM_28_0790, LBRM_33_1280, LBRM_35_5440, LBRM_35_7380
Swr1 complex, and Histone exchange: LBRM_11_0780, LBRM_17_0260, LBRM_20_2170, LBRM_20_3080, LBRM_21_0300, LBRM_35_5440
Mixed, incl. P-body assembly, and Regulation of DNA repair: LBRM_14_1410, LBRM_21_1360, LbrM_25_2210, LBRM_27_0340, LBRM_32_0550
RMTs methylate histone arginines, and Histone demethylase activity: PRMT7, LBRM_09_1310, PRMT6, DOT1, LBRM_21_0020, PRMT5, LBRM_27_1460, LBRM_29_0250, LBRM_30_0450, LBRM_35_0130, LBRM_35_3590, LBRM_35_4840
Peptidyl-arginine methylation, and RIO kinase: PRMT7, PRMT6, LBRM_21_0020, PRMT5, LBRM_29_0250
Eukaryotic 43S preinitiation complex, and Cytosolic small ribosomal subunit: LBRM_16_0150, LBRM_17_0020, LBRM_17_1450, LBRM_20_2260, LBRM_24_1230, LBRM_24_2150, LBRM_28_0560, LBRM_28_1080, LBRM_28_2510, LBRM_30_3030, LBRM_32_2400, LbrM34_V2.0430, LBRM_35_0330, LBRM_35_4110, LbrM35_V2.5370, LBRM_35_7360
Histone demethylase activity, and Histone H4: LBRM_09_1310, LBRM_27_1460, LBRM_30_0450, LBRM_35_0130, LBRM_35_4840
